# Protein homeostasis > protein repair > protein-L-isoaspartate methyltransferase

Organism: Populus trichocarpa
Source: MapMan bin assignment (PLAZA 5.0)

Genes assigned to this bin (2):
- LOC7484436 (protein-L-isoaspartate O-methyltransferase 1)
- LOC7480579 (protein-L-isoaspartate O-methyltransferase 1)

Identifier: 19.5.1
Parent bin: Protein homeostasis > protein repair
